One subsystem of 83262.18 (emmamglass/ProbioticsAndWomensHealth), a genome-scale metabolic model of Mycobacteroides immunogenum: 4 reactions and 4 genes.
The model file names no subsystems; reactions are grouped by the subsystem or pathway that their identifiers have in BiGG, VMH, KEGG or MetaCyc, so a group may be only a fragment of its pathway.
Gene identifiers with a prefix, such as axe:P40_01960, appear to be sequence matches in KEGG and can belong to other species.

reaction | equation | compartment | EC | gene rule | PMID
acetyl-CoA:2,4-diamino-6-nitrotoluene N-acetyltransferase | 2,4-Diamino-6-nitrotoluene + Acetyl-CoA → 4-Acetamido-2-amino-6-nitrotoluene + CoA | cytosol | 2.3.1.5 | axe:P40_01960 | -
rxn07804 | Trinitrotoluene + 2 NADPH + 2 H+ ⇌ 4-Hydroxylamino-2,6-dinitrotoluene + H2O + 2 NADP | cytosol | 1.-.-.- | pmeg:FNZ07_14645 or mxe:MYXE_01730 or bmur:ABE28_004020 | -
rxn07807 | 2 NADH + 2 H+ + Trinitrotoluene ⇌ H2O + 2 NAD + 4-Hydroxylamino-2,6-dinitrotoluene | cytosol | 1.-.-.- | pmeg:FNZ07_14645 or mxe:MYXE_01730 or bmur:ABE28_004020 | -
rxn07832 | 2 NADH + 2 H+ + Trinitrotoluene ⇌ 2-Hydroxylamino-4,6-dinitrotoluene + H2O + 2 NAD | cytosol | 1.-.-.- | pmeg:FNZ07_14645 or mxe:MYXE_01730 or bmur:ABE28_004020 | -

Subsystem: Nitrotoluene degradation